A KEGG organism pathway
Organism: Algoriphagus halophytocola (Prokaryotes > Bacteria > Bacteroidota > Algoriphagus)
Genes are placed on KEGG's reference pathway by orthology. The organism may not use every step.
Only part of this genome's gene assignments is listed here.

## Interactions and regulation (reference wiring, genes placed by orthology)
* Key: -> activation, -| inhibition, => induced expression, =| repressed expression, --- binding, -+- dissociation, ..> indirect effect, -/- lost interaction, ... state change.
* OM944_00235 [acrA] --- OM944_00230 [acrB]
* the complex of OM944_00235 [acrA] + OM944_00230 [acrB] --- OM944_18400 [tolC]
* lpxA -> KDO2-lipid A

## Genes
* lpxA (OM944_18110): UDP-N-acetylglucosamine acyltransferase [K00677; EC 2.3.1.129]
* OM944_19385: N-acetylmuramoyl-L-alanine amidase [K01448; EC 3.5.1.28]
* OM944_00235: efflux RND transporter periplasmic adaptor subunit [K03585]
* OM944_18400: TolC family protein [K12340]
* OM944_00230: efflux RND transporter permease subunit [K18138]

The pathway described above: Cationic antimicrobial peptide (CAMP) resistance - Algoriphagus halophytocola
KEGG pathway ahao01503
Class: Human Diseases > Drug resistance: antimicrobial

Cationic antimicrobial peptides (CAMPs) play an important role in host defense against microbial infection and are key components of the innate immune response. These are found among all classes of life ranging from prokaryotes to humans. In addition to the natural peptides, thousands of synthetic variants have been produced. CAMPs weaken the integrity of the bacterial inner and outer membranes and subsequently kill bacterial cells. On the other hand, bacteria have developed a number of mechanisms against CAMPs. These resistance mechanisms include decreased affinity to CAMPs by substitution of anionic cell surface constituents with cationic molecules; biosynthesis and crosslinking of cell envelope components; external trapping mechanisms that bind or neutralize the CAMPs by direct secretion of proteins, or the release of CAMPs binding molecules from the host cell surface; membrane efflux pumps; and production of peptidases.
